Folate biosynthesis - Agrobacterium rubi
KEGG pathway arui00790
Organism: Agrobacterium rubi (Prokaryotes > Bacteria > Alphaproteobacteria > Agrobacterium)
Derived from the reference map by orthology, which does not show that the pathway is active here.
Class: Metabolism > Metabolism of cofactors and vitamins

## Tetrahydrofolate biosynthesis, GTP => THF (module M00126, complete in this genome)
(1) GTP => Formamidopyrimidine nucleoside triphosphate. GTP + H2O <=> Formamidopyrimidine nucleoside triphosphate (R00428, EC 3.5.4.16). Catalysed by GTP cyclohydrolase IA: folE (G6M88_02060).
(2) Formamidopyrimidine nucleoside triphosphate => 2,5-Diaminopyrimidine nucleoside triphosphate. Formamidopyrimidine nucleoside triphosphate + H2O <=> 2,5-Diaminopyrimidine nucleoside triphosphate + Formate (R05046, EC 3.5.4.16). Catalysed by GTP cyclohydrolase IA: folE.
(3) 2,5-Diaminopyrimidine nucleoside triphosphate <=> 2,5-Diamino-6-(5'-triphosphoryl-3',4'-trihydroxy-2'-oxopentyl)-amino-4-oxopyrimidine (R05048, EC 3.5.4.16). Catalysed by GTP cyclohydrolase IA: folE.
(4) 2,5-Diamino-6-(5'-triphosphoryl-3',4'-trihydroxy-2'-oxopentyl)-amino-4-oxopyrimidine => 7,8-Dihydroneopterin 3'-triphosphate. 7,8-Dihydroneopterin 3'-triphosphate + H2O <=> 2,5-Diamino-6-(5'-triphosphoryl-3',4'-trihydroxy-2'-oxopentyl)-amino-4-oxopyrimidine (R04639, EC 3.5.4.16). Catalysed by GTP cyclohydrolase IA: folE.
(5) 7,8-Dihydroneopterin 3'-triphosphate => Dihydroneopterin phosphate. 7,8-Dihydroneopterin 3'-triphosphate + H2O <=> Dihydroneopterin phosphate + Diphosphate (R04638, EC 3.6.1.67). Catalysed by dihydroneopterin triphosphate diphosphatase: G6M88_04045, G6M88_24905.
(6) Dihydroneopterin phosphate => 7,8-Dihydroneopterin. Reaction R04621. No gene is listed for this step.
Alternative to steps 5-6: 7,8-Dihydroneopterin 3'-triphosphate => 7,8-Dihydroneopterin. 7,8-Dihydroneopterin 3'-triphosphate + 3 H2O <=> 7,8-Dihydroneopterin + 3 Orthophosphate (R04620, EC 3.1.3.1). Catalysed by alkaline phosphatase: G6M88_07975.
(7) 7,8-Dihydroneopterin => 6-(Hydroxymethyl)-7,8-dihydropterin. 7,8-Dihydroneopterin <=> Glycolaldehyde + 6-(Hydroxymethyl)-7,8-dihydropterin (R03504, EC 4.1.2.25). Catalysed by 7,8-dihydroneopterin aldolase/epimerase/oxygenase: folB (G6M88_01140).
(8) 6-(Hydroxymethyl)-7,8-dihydropterin => 6-Hydroxymethyl-7,8-dihydropterin diphosphate. ATP + 6-(Hydroxymethyl)-7,8-dihydropterin <=> AMP + 6-Hydroxymethyl-7,8-dihydropterin diphosphate (R03503, EC 2.7.6.3). Catalysed by 2-amino-4-hydroxy-6-hydroxymethyldihydropteridine diphosphokinase: folK (G6M88_01135).
(9) From the product of step 7: 6-(Hydroxymethyl)-7,8-dihydropterin => Dihydropteroate. 6-(Hydroxymethyl)-7,8-dihydropterin + 4-Aminobenzoate <=> Dihydropteroate + H2O (R03066, EC 2.5.1.15). Catalysed by dihydropteroate synthase: folP (G6M88_01145).
(10) From the product of step 8: 6-Hydroxymethyl-7,8-dihydropterin diphosphate => Dihydropteroate. 6-Hydroxymethyl-7,8-dihydropterin diphosphate + 4-Aminobenzoate <=> Diphosphate + Dihydropteroate (R03067, EC 2.5.1.15). Catalysed by dihydropteroate synthase: folP.
(11) Dihydropteroate => Dihydrofolate. ATP + Dihydropteroate + L-Glutamate <=> ADP + Orthophosphate + Dihydrofolate (R02237, EC 6.3.2.12, 6.3.2.17). Catalysed by dihydrofolate synthase / folylpolyglutamate synthase: G6M88_07640.
(12) Dihydrofolate <=> Tetrahydrofolate. Tetrahydrofolate + NAD+ <=> Dihydrofolate + NADH + H+ (R00936, EC 1.5.1.3). Catalysed by dihydrofolate reductase: G6M88_02810. Alternatively: Tetrahydrofolate + NADP+ <=> Dihydrofolate + NADPH + H+ (R00939, EC 1.5.1.3). Catalysed by dihydrofolate reductase: G6M88_02810.

## PreQ1 biosynthesis, GTP => 7-Aminomethyl-7-deazaguanine (module M00988, complete in this genome)
(1) GTP => Formamidopyrimidine nucleoside triphosphate. Reaction R00428 (folE), as in step 1 of module M00126.
(2) Formamidopyrimidine nucleoside triphosphate => 2,5-Diaminopyrimidine nucleoside triphosphate. Reaction R05046 (folE), as in step 2 of module M00126.
(3) 2,5-Diaminopyrimidine nucleoside triphosphate => 2,5-Diamino-6-(5'-triphosphoryl-3',4'-trihydroxy-2'-oxopentyl)-amino-4-oxopyrimidine. Reaction R05048 (folE), as in step 3 of module M00126.
(4) 2,5-Diamino-6-(5'-triphosphoryl-3',4'-trihydroxy-2'-oxopentyl)-amino-4-oxopyrimidine => 7,8-Dihydroneopterin 3'-triphosphate. Reaction R04639 (folE), as in step 4 of module M00126.
(5) 7,8-Dihydroneopterin 3'-triphosphate => 6-Carboxy-5,6,7,8-tetrahydropterin. 7,8-Dihydroneopterin 3'-triphosphate + H2O <=> 6-Carboxy-5,6,7,8-tetrahydropterin + Acetaldehyde + Triphosphate (R09959, EC 4.1.2.50). Catalysed by 6-pyruvoyltetrahydropterin/6-carboxytetrahydropterin synthase: queD (G6M88_19175).
(6) 6-Carboxy-5,6,7,8-tetrahydropterin => 7-Carboxy-7-carbaguanine. 6-Carboxy-5,6,7,8-tetrahydropterin <=> 7-Carboxy-7-carbaguanine + Ammonia (R10002, EC 4.3.99.3). Catalysed by 7-carboxy-7-deazaguanine synthase: queE (G6M88_19170).
(7) 7-Carboxy-7-carbaguanine => 7-Cyano-7-carbaguanine. 2 ATP + Ammonia + 7-Carboxy-7-carbaguanine <=> 2 AMP + 2 Diphosphate + 7-Cyano-7-carbaguanine (R09978, EC 6.3.4.20). Catalysed by 7-cyano-7-deazaguanine synthase: queC (G6M88_19180).
(8) 7-Cyano-7-carbaguanine => 7-Aminomethyl-7-carbaguanine. 7-Aminomethyl-7-carbaguanine + 2 NADP+ <=> 7-Cyano-7-carbaguanine + 2 NADPH + 2 H+ (R07605, EC 1.7.1.13). Catalysed by 7-cyano-7-deazaguanine reductase: queF (G6M88_03920).

## Molybdenum cofactor biosynthesis, GTP => molybdenum cofactor (module M00880, complete in this genome)
(1) GTP => (8S)-3',8-Cyclo-7,8-dihydroguanosine 5'-triphosphate. GTP + S-Adenosyl-L-methionine + Reduced acceptor <=> (8S)-3',8-Cyclo-7,8-dihydroguanosine 5'-triphosphate + 5'-Deoxyadenosine + L-Methionine + Acceptor (R09394, EC 4.1.99.22). Catalysed by GTP 3',8-cyclase: moaA (G6M88_14320).
(2) (8S)-3',8-Cyclo-7,8-dihydroguanosine 5'-triphosphate => Precursor Z. (8S)-3',8-Cyclo-7,8-dihydroguanosine 5'-triphosphate + H2O <=> Precursor Z + Diphosphate (R11372, EC 4.6.1.17). Catalysed by cyclic pyranopterin monophosphate synthase: moaC (G6M88_00110).
(3) Precursor Z => Molybdopterin. Precursor Z + 2 Thiocarboxy-[sulfur-carrier protein] <=> Molybdopterin + 2 Sulfur-carrier protein (R09395, EC 2.8.1.12). Catalysed by molybdopterin synthase catalytic subunit: G6M88_12935.
(4) Molybdopterin => Adenylated molybdopterin. ATP + Molybdopterin <=> Diphosphate + Adenylated molybdopterin (R09726, EC 2.7.7.75). Catalysed by molybdopterin adenylyltransferase: moaB (G6M88_10670).
(5) Adenylated molybdopterin => Molybdoenzyme molybdenum cofactor. Adenylated molybdopterin + Molybdate <=> Molybdoenzyme molybdenum cofactor + AMP + H2O (R09735, EC 2.10.1.1). Catalysed by molybdopterin molybdotransferase: G6M88_00105.

## Further reactions
GTP => 2,5-Diamino-6-(5-phospho-D-ribosylamino)pyrimidin-4(3H)-one. GTP + 4 H2O <=> Formate + 2,5-Diamino-6-(5-phospho-D-ribosylamino)pyrimidin-4(3H)-one + 2 Orthophosphate (R00425, EC 3.5.4.25). Catalysed by 3,4-dihydroxy 2-butanone 4-phosphate synthase / GTP cyclohydrolase II: ribB (G6M88_10895).
7,8-Dihydroneopterin 3'-triphosphate => 6-Pyruvoyltetrahydropterin. 7,8-Dihydroneopterin 3'-triphosphate <=> 6-Pyruvoyltetrahydropterin + Triphosphate (R04286, EC 4.2.3.12). Catalysed by 6-pyruvoyltetrahydropterin/6-carboxytetrahydropterin synthase: queD.
7,8-Dihydroneopterin => 7,8-Dihydroxanthopterin. 7,8-Dihydroneopterin + Oxygen <=> 7,8-Dihydroxanthopterin + Formate + Glycolaldehyde (R11037, EC 1.13.11.81). Catalysed by 7,8-dihydroneopterin aldolase/epimerase/oxygenase: folB.
7,8-Dihydroneopterin <=> 7,8-Dihydromonapterin (R11073, EC 5.1.99.8). Catalysed by 7,8-dihydroneopterin aldolase/epimerase/oxygenase: folB.
Dihydrofolate <=> Folate. Dihydrofolate + NAD+ <=> Folate + NADH + H+ (R02235, EC 1.5.1.3). Catalysed by dihydrofolate reductase: G6M88_02810.
Folate => Tetrahydrofolate. Tetrahydrofolate + 2 NAD+ <=> Folate + 2 NADH + 2 H+ (R00937, EC 1.5.1.3). Catalysed by dihydrofolate reductase: G6M88_02810.
Tetrahydrofolate <=> THF-L-glutamate. ATP + Tetrahydrofolate + L-Glutamate <=> ADP + Orthophosphate + THF-L-glutamate (R00942, EC 6.3.2.17). Catalysed by dihydrofolate synthase / folylpolyglutamate synthase: G6M88_07640.
Folate => Tetrahydrofolate. Tetrahydrofolate + 2 NADP+ <=> Folate + 2 NADPH + 2 H+ (R00940, EC 1.5.1.3). Catalysed by dihydrofolate reductase: G6M88_02810.
Dihydrofolate <=> Folate. Dihydrofolate + NADP+ <=> Folate + NADPH + H+ (R02236, EC 1.5.1.3). Catalysed by dihydrofolate reductase: G6M88_02810.
4a-Hydroxytetrahydrobiopterin => Dihydrobiopterin. 4a-Hydroxytetrahydrobiopterin <=> Dihydrobiopterin + H2O (R04734, EC 4.2.1.96). Catalysed by 4a-hydroxytetrahydrobiopterin dehydratase: G6M88_07270.
7,8-Dihydrobiopterin => Tetrahydrobiopterin. Tetrahydrobiopterin + NADP+ <=> 7,8-Dihydrobiopterin + NADPH + H+ (R11765, EC 1.5.1.3). Catalysed by dihydrofolate reductase: G6M88_02810.
Molybdoenzyme molybdenum cofactor => Guanylyl molybdenum cofactor. Molybdoenzyme molybdenum cofactor + GTP <=> Guanylyl molybdenum cofactor + Diphosphate (R11581, EC 2.7.7.77). Catalysed by molybdenum cofactor guanylyltransferase: mobA (G6M88_14305).
Chorismate => 4-Amino-4-deoxychorismate. Chorismate + L-Glutamine <=> 4-Amino-4-deoxychorismate + L-Glutamate (R01716, EC 2.6.1.85). Catalysed by para-aminobenzoate synthetase component I: G6M88_00160.
4-Amino-4-deoxychorismate => 4-Aminobenzoate. 4-Amino-4-deoxychorismate <=> 4-Aminobenzoate + Pyruvate (R05553, EC 4.1.3.38). Catalysed by 4-amino-4-deoxychorismate lyase: G6M88_05310.
THF-polyglutamate <=> THF-polyglutamate. ATP + THF-polyglutamate(n) + L-Glutamate <=> ADP + Orthophosphate + THF-polyglutamate(n+1) (R04241, EC 6.3.2.17). Catalysed by dihydrofolate synthase / folylpolyglutamate synthase: G6M88_07640.

## Modules complete in this genome
Tetrahydrofolate biosynthesis, GTP => THF (M00126)
Molybdenum cofactor biosynthesis, GTP => molybdenum cofactor (M00880)
PreQ1 biosynthesis, GTP => 7-Aminomethyl-7-deazaguanine (M00988)
